Organism: Prunus persica
Source: PlantRegMap
Method: promoter motif matches that lie in conserved elements or pass the FunTFBS conservation filter

Targets with a functional binding site (FunTFBS) (8):
Prupe.1G089100, Prupe.1G112500, Prupe.2G301200, Prupe.2G301300, Prupe.5G234200, Prupe.6G159600, Prupe.6G277900, Prupe.7G153700

Targets with a motif in a conserved element (35):
Prupe.1G140600, Prupe.1G306300, Prupe.1G435400, Prupe.1G435500, Prupe.1G503800, Prupe.2G057300, Prupe.2G218000, Prupe.2G237800, Prupe.3G113800, Prupe.3G153300, Prupe.3G165100, Prupe.3G199600, Prupe.4G029900, Prupe.4G102300, Prupe.4G102400, Prupe.4G136500, Prupe.4G172100, Prupe.4G229700, Prupe.5G031700, Prupe.5G047200, Prupe.5G061800, Prupe.5G125700, Prupe.5G208800, Prupe.6G026300, Prupe.6G054400,
Prupe.6G093900, Prupe.6G139700, Prupe.6G177200, Prupe.6G267100, Prupe.6G329500, Prupe.7G038200, Prupe.7G041600, Prupe.7G166300, Prupe.7G243900, Prupe.8G026900

Regulon: Prupe.6G129100 targets
